Organism: Flavivirga eckloniae ECD14, genome GCF_002886045.1 (Bacteroidota); 12 of 14 orthologous groups of one pathway present.

- GlnS, Glutamyl-tRNA synthetase (COG0008; EC 6.1.1.17): C1H87_RS12215 (WP_102756085.1, 668 aa), C1H87_RS12255 (WP_102756092.1, 504 aa)
- HemA, Glutamyl-tRNA reductase (COG0373; EC 1.2.1.70): C1H87_RS11540 (WP_102755959.1, 419 aa)
- HemL, Glutamate-1-semialdehyde aminotransferase (COG0001; EC 5.4.3.8): C1H87_RS07940 (WP_102755297.1, 428 aa)
- HemB, Delta-aminolevulinic acid dehydratase (porphobilinogen synthase) (COG0113; EC 4.2.1.24): C1H87_RS11575 (WP_102758243.1, 330 aa)
- HemC, Porphobilinogen deaminase (COG0181; EC 2.5.1.61): C1H87_RS11545 (WP_102755960.1, 525 aa)
- HemD, Uroporphyrinogen-III synthase (COG1587; EC 4.2.1.75): C1H87_RS11545 (WP_102755960.1, 525 aa), C1H87_RS14830 (WP_102756560.1, 249 aa)
- HemE, Uroporphyrinogen-III decarboxylase (COG0407; EC 4.1.1.37): C1H87_RS11550 (WP_102755961.1, 343 aa)
- HemF, Coproporphyrinogen III oxidase, oxygen-dependent (COG0408; EC 1.3.3.3): C1H87_RS23580 (WP_233783460.1, 300 aa)
- HemN, Coproporphyrinogen III oxidase, SAM-dependent (COG0635; EC 1.3.98.3): C1H87_RS16125 (WP_102756803.1, 384 aa), C1H87_RS19250 (WP_102757381.1, 454 aa)
- HemJ, Protoporphyrinogen oxidase HemJ (COG1981; EC 1.3.99.-): C1H87_RS11525 (WP_102755956.1, 182 aa)
- HemH, Protoheme ferro-lyase (ferrochelatase) (COG0276; EC 4.99.1.1): C1H87_RS11530 (WP_102755957.1, 343 aa)
- CysG2, Siroheme synthase (precorrin-2 oxidase/ferrochelatase domain) (COG1648; EC 1.3.1.76): C1H87_RS15870 (WP_102756755.1, 213 aa)
Not found in this genome: FldA (COG0716), HemY (COG1232)

Pathway or system: Heme biosynthesis.
